Organism: Mus musculus (translated from human by orthology)

Regulation collected from pathway and interaction resources:
Rnf19b inhibits [this gene product] [IntAct, Lit-BM-17, SIGNOR, SPIKE; PMID 16709802]
E2f4 (Transcription factor E2F4) regulates transcription of [this gene product] [HTRIdb; PMID 17531812]

Target: Uckl1
Identifier: Q91YL3
Protein name: Uridine-cytidine kinase-like 1